L-leucine biosynthesis in Ferrithrix thermotolerans DSM 19514

Class: Amino-acid biosynthesis. Proteins placed by automatic annotation (unreviewed entries).

Sub-pathway: L-leucine from 3-methyl-2-oxobutanoate
Step 1 of 4: 2-isopropylmalate synthase (EC 2.3.3.13). Genes: leuA (SAMN02745225_01303, A0A1M4VFM1)
  3-methyl-2-oxobutanoate + acetyl-CoA + H2O = (2S)-2-isopropylmalate + CoA + H(+) [RHEA:21524]
Step 2 of 4: 3-isopropylmalate dehydratase (EC 4.2.1.33). Genes: leuD (SAMN02745225_00739, A0A1M4TVP8), leuC (SAMN02745225_00740, A0A1M4TWE2)
  (2R,3S)-3-isopropylmalate = (2S)-2-isopropylmalate [RHEA:32287]
Step 4 of 4: branched-chain-amino-acid transaminase (EC 2.6.1.42). Genes: ilvE (SAMN02745225_00743, A0A1M4TWG2)
  L-leucine + 2-oxoglutarate = 4-methyl-2-oxopentanoate + L-glutamate [RHEA:18321]
  L-isoleucine + 2-oxoglutarate = (S)-3-methyl-2-oxopentanoate + L-glutamate [RHEA:24801]
  L-valine + 2-oxoglutarate = 3-methyl-2-oxobutanoate + L-glutamate [RHEA:24813]
